Pathway: Valine, leucine and isoleucine biosynthesis - Girardinichthys multiradiatus (darkedged splitfin)
KEGG pathway gmu00290
Organism: Girardinichthys multiradiatus (darkedged splitfin) (Eukaryotes > Animals > Fishes > other Teleostei)
Projected from a reference pathway through KEGG orthologs, so not all of it need apply to this organism.
Class: Metabolism > Amino acid metabolism

Reactions:
* 3-Methyl-2-oxobutanoic acid => L-Valine. L-Valine + 2-Oxoglutarate <=> 3-Methyl-2-oxobutanoic acid + L-Glutamate (R01214, EC 2.6.1.42). Catalysed by branched-chain amino acid aminotransferase: 124862622, 124864193, bcat1 (124882993).
* (S)-3-Methyl-2-oxopentanoic acid => L-Isoleucine. L-Isoleucine + 2-Oxoglutarate <=> (S)-3-Methyl-2-oxopentanoic acid + L-Glutamate (R02199, EC 2.6.1.42). Catalysed by branched-chain amino acid aminotransferase: 124862622, 124864193, bcat1.
* L-Threonine => 2-Oxobutanoate. L-Threonine <=> 2-Oxobutanoate + Ammonia (R00996, EC 4.3.1.19). Catalysed by threonine dehydratase: 124858765; L-serine/L-threonine ammonia-lyase: 124877399, sdsl (124884957).
* L-Leucine <=> 4-Methyl-2-oxopentanoate. L-Leucine + 2-Oxoglutarate <=> 4-Methyl-2-oxopentanoate + L-Glutamate (R01090, EC 2.6.1.42). Catalysed by branched-chain amino acid aminotransferase: 124862622, 124864193, bcat1.
